# Glyoxylate and dicarboxylate metabolism - Yersinia canariae
KEGG pathway yca00630
Organism: Yersinia canariae (Prokaryotes > Bacteria > Enterobacteria > Yersinia)
The steps and any description are KEGG's general ones. This genome's genes are matched to them by orthology.
Class: Metabolism > Carbohydrate metabolism

Glyoxylate cycle (module M00012, complete in this genome):
Step 1: Acetyl-CoA + Oxaloacetate <=> Citrate. Citrate + CoA <=> Acetyl-CoA + H2O + Oxaloacetate (R00351, EC 2.3.3.1). Catalysed by citrate synthase: F0T03_15370.
Step 2: Citrate <=> cis-Aconitate. Citrate <=> cis-Aconitate + H2O (R01325, EC 4.2.1.3). Catalysed by aconitate hydratase: acnA (F0T03_11180); aconitate hydratase 2 / 2-methylisocitrate dehydratase: acnB (F0T03_04115).
Step 3: cis-Aconitate <=> Isocitrate. Isocitrate <=> cis-Aconitate + H2O (R01900, EC 4.2.1.3). Catalysed by aconitate hydratase: acnA; aconitate hydratase 2 / 2-methylisocitrate dehydratase: acnB.
Step 4: Isocitrate => Glyoxylate. Isocitrate <=> Succinate + Glyoxylate (R00479, EC 4.1.3.1). Catalysed by isocitrate/methylisocitrate lyase: aceA (F0T03_19985).
Step 5: Acetyl-CoA + Glyoxylate <=> (S)-Malate. (S)-Malate + CoA <=> Acetyl-CoA + H2O + Glyoxylate (R00472, EC 2.3.3.9). Catalysed by malate synthase: aceB (F0T03_19990).
Step 6: (S)-Malate <=> Oxaloacetate. (S)-Malate + NAD+ <=> Oxaloacetate + NADH + H+ (R00342, EC 1.1.1.37). Catalysed by malate dehydrogenase: mdh (F0T03_02645).

Further reactions:
- Acetyl-CoA => Acetoacetyl-CoA. 2 Acetyl-CoA <=> CoA + Acetoacetyl-CoA (R00238, EC 2.3.1.9). Catalysed by acetyl-CoA C-acetyltransferase: F0T03_19975.
- (R)-Methylmalonyl-CoA <=> Succinyl-CoA (R00833, EC 5.4.99.2). Catalysed by methylmalonyl-CoA mutase: scpA (F0T03_09940).
- 2-Phosphoglycolate => Glycolate. 2-Phosphoglycolate + H2O <=> Glycolate + Orthophosphate (R01334, EC 3.1.3.18). Catalysed by phosphoglycolate phosphatase: F0T03_20670.
- Hydrogen peroxide => Oxygen. 2 Hydrogen peroxide <=> Oxygen + 2 H2O (R00009, EC 1.11.1.6). Catalysed by catalase: F0T03_07810.
- Glycine => L-Serine. 5,10-Methylenetetrahydrofolate + Glycine + H2O <=> Tetrahydrofolate + L-Serine (R00945, EC 2.1.2.1). Catalysed by glycine hydroxymethyltransferase: F0T03_05705.
- Hydroxypyruvate => D-Glycerate. D-Glycerate + NAD+ <=> Hydroxypyruvate + NADH + H+ (R01388, EC 1.1.1.81). Catalysed by glyoxylate/hydroxypyruvate/2-ketogluconate reductase: ghrB (F0T03_21575); glyoxylate/hydroxypyruvate reductase: ghrA (F0T03_11885).
- Hydroxypyruvate => D-Glycerate. D-Glycerate + NADP+ <=> Hydroxypyruvate + NADPH + H+ (R01392, EC 1.1.1.79, 1.1.1.81). Catalysed by glyoxylate/hydroxypyruvate/2-ketogluconate reductase: ghrB; glyoxylate/hydroxypyruvate reductase: ghrA.
- Glycine => Ammonia. Glycine + Tetrahydrofolate + NAD+ <=> 5,10-Methylenetetrahydrofolate + Ammonia + CO2 + NADH + H+ (R01221, EC 1.4.1.27). Catalysed by glycine cleavage system P protein (glycine dehydrogenase): gcvP (F0T03_17550); dihydrolipoyl dehydrogenase: lpdA (F0T03_04095), F0T03_00645; glycine cleavage system T protein (aminomethyltransferase): gcvT (F0T03_17560); glycine cleavage system H protein: gcvH (F0T03_17555).
- L-Glutamate => L-threo-3-Methylaspartate. L-threo-3-Methylaspartate <=> L-Glutamate (R00262, EC 5.4.99.1). Catalysed by methylaspartate mutase sigma subunit: F0T03_21030; methylaspartate mutase epsilon subunit: F0T03_21040.
- L-threo-3-Methylaspartate => Mesaconate. L-threo-3-Methylaspartate <=> Mesaconate + Ammonia (R03696, EC 4.3.1.2). Catalysed by methylaspartate ammonia-lyase: F0T03_21045.
- Formate <=> CO2. Formate + NAD+ <=> H+ + CO2 + NADH (R00519, EC 1.17.1.9). Catalysed by formate dehydrogenase major subunit: fdnG (F0T03_21480); formate dehydrogenase iron-sulfur subunit: fdxH (F0T03_21475); formate dehydrogenase subunit gamma: fdoI (F0T03_21470).
- Oxalyl-CoA => Formyl-CoA. Oxalyl-CoA <=> Formyl-CoA + CO2 (R01908, EC 4.1.1.8). Catalysed by oxalyl-CoA decarboxylase: F0T03_18365.
- Formyl-CoA => Oxalyl-CoA + Formate. Formyl-CoA + Oxalate <=> Formate + Oxalyl-CoA (R07290, EC 2.8.3.16). Catalysed by formyl-CoA transferase: frc (F0T03_18370).
- Glycolate <=> Glyoxylate. Glycolate + NADP+ <=> Glyoxylate + NADPH + H+ (R00465, EC 1.1.1.79). Catalysed by glyoxylate/hydroxypyruvate/2-ketogluconate reductase: ghrB; glyoxylate/hydroxypyruvate reductase: ghrA.
- L-Glutamate => L-Glutamine. ATP + L-Glutamate + Ammonia <=> ADP + Orthophosphate + L-Glutamine (R00253, EC 6.3.1.2). Catalysed by glutamine synthetase: F0T03_00170.
- D-Glycerate <=> 2-Hydroxy-3-oxopropanoate. D-Glycerate + NAD+ <=> 2-Hydroxy-3-oxopropanoate + NADH + H+ (R01745, EC 1.1.1.60). Catalysed by 2-hydroxy-3-oxopropionate reductase: F0T03_02260.
- D-Glycerate <=> 2-Hydroxy-3-oxopropanoate. D-Glycerate + NADP+ <=> 2-Hydroxy-3-oxopropanoate + NADPH + H+ (R01747, EC 1.1.1.60). Catalysed by 2-hydroxy-3-oxopropionate reductase: F0T03_02260.
- D-Glycerate => 2-Phospho-D-glycerate. D-Glycerate + ATP <=> 2-Phospho-D-glycerate + ADP (R08572, EC 2.7.1.165). Catalysed by glycerate 2-kinase: F0T03_02265.
- Acetate => Acetyl-CoA. ATP + Acetate + CoA <=> AMP + Diphosphate + Acetyl-CoA (R00235, EC 6.2.1.1). Catalysed by acetyl-CoA synthetase: acs (F0T03_01430).
- (R,R)-Tartaric acid <=> Oxaloacetate. (R,R)-Tartaric acid <=> Oxaloacetate + H2O (R00339, EC 4.2.1.32). Catalysed by L(+)-tartrate dehydratase alpha subunit: ttdA (F0T03_18295); L(+)-tartrate dehydratase beta subunit: ttdB (F0T03_18300).
- 4-Hydroxy-2-oxoglutarate <=> Pyruvate + Glyoxylate (R00470, EC 4.1.3.42). Catalysed by 2-dehydro-3-deoxyphosphogluconate aldolase / (4S)-4-hydroxy-2-oxoglutarate aldolase: F0T03_11715.
- N-Formylderivatives => Formate. N-Formyl-L-glutamate + H2O <=> Formate + L-Glutamate (R00525, EC 3.5.1.68). Catalysed by N-formylglutamate deformylase: hutG (F0T03_12330).
- N-Formylderivatives => Formate. 10-Formyltetrahydrofolate + H2O <=> Formate + Tetrahydrofolate (R00944, EC 3.5.1.10). Catalysed by formyltetrahydrofolate deformylase: purU (F0T03_11465).
- Ethylene glycol <=> Glycolaldehyde. Ethylene glycol + NAD+ <=> Glycolaldehyde + NADH + H+ (R01781, EC 1.1.1.77). Catalysed by lactaldehyde reductase: fucO (F0T03_04815).

Compounds on the reference map, across all species:
Oxygen; CO2; Ammonia; Pyruvate; Acetyl-CoA; L-Glutamate; 2-Oxoglutarate; Hydrogen peroxide; Acetate; Oxaloacetate; Glycine; Succinate; Glyoxylate; Formate; L-Glutamine; L-Serine; Succinyl-CoA; Propanoyl-CoA; Glycerone phosphate; Butanoyl-CoA; (S)-Malate; Citrate; Glycolate; Hydroxypyruvate; 3-Phospho-D-glycerate; Oxalate; D-Glycerate; Glycolaldehyde; Isocitrate; Oxalyl-CoA; Acetoacetyl-CoA; cis-Aconitate; meso-Tartaric acid; 2-Phospho-D-glycerate; (S)-Methylmalonyl-CoA; Formyl-CoA; Crotonoyl-CoA; Pentanoyl-CoA; (R,R)-Tartaric acid; Dihydroxyfumarate; 2-Phosphoglycolate; 4-Hydroxy-2-oxoglutarate; 2-Hydroxy-3-oxopropanoate; D-Ribulose 1,5-bisphosphate; (R)-Methylmalonyl-CoA; Ethylene glycol; Mesaconate; 3-Ethylmalate; 3-Oxalomalate; 3-Propylmalate; Formyl phosphate; 2-Hydroxy-3-oxoadipate; 2-Hydroxy-3-oxosuccinate; trans-2,3-Epoxysuccinate; (R)-3-Hydroxybutanoyl-CoA; L-threo-3-Methylaspartate; L-Malyl-CoA; L-erythro-3-Methylmalyl-CoA; 2-Methylfumaryl-CoA; N-Formylderivatives; (2S)-Ethylmalonyl-CoA; (2S)-Methylsuccinyl-CoA; (2R)-Ethylmalonyl-CoA; D-Ribulose 1-phosphate

Modules complete in this genome:
- Glyoxylate cycle (M00012)
- Glycine cleavage system (M00621)

Related pathways:
- Glycolysis / Gluconeogenesis; Citrate cycle (TCA cycle); Pentose phosphate pathway; Ascorbate and aldarate metabolism; Fatty acid degradation; Purine metabolism; Alanine, aspartate and glutamate metabolism; Glycine, serine and threonine metabolism; Pyruvate metabolism; Carbon fixation by Calvin cycle; Vitamin B6 metabolism; Nitrogen metabolism
